Glutamate metabolism in Lactobacillus farciminis KCTC 3681 DSM 20184
Subsystem of AGORA2 Lactobacillus farciminis KCTC 3681 DSM 20184, a genome-scale metabolic model of Lactobacillus farciminis KCTC 3681 DSM 20184, version 2.01. It holds 3 reactions and 3 genes.
Reactions are grouped by the subsystem they have in other AGORA2 strains.

1. glutamate racemase, EC 5.1.1.3
   D-Glutamate <=> L-glutamate  (cytoplasm)
   Genes: FC68_RS10335
   MetaNetX MNXR31606

2. Glutamine Synthetase, EC 6.3.1.2
   ATP + L-glutamate + Ammonium => ADP + L-glutamine + H+ + phosphate  (cytoplasm)
   Genes: FC68_RS04310
   Rhea 16172; KEGG R00253; MetaNetX MNXR100024

3. glutamate dehydrogenase (NADP), EC 1.4.1.4
   L-glutamate + H2O + NADP+ <=> 2-Oxoglutarate + H+ + NADPH + Ammonium  (cytoplasm)
   Genes: FC68_RS09655
   MetaNetX MNXR82980

Genes: FC68_RS04310, FC68_RS09655, FC68_RS10335